# Nlrp4f
Organism: Rattus norvegicus (translated from human by orthology)
Evidence: text mining, prediction, high-throughput screens or automatic expansion of pathway diagrams; not curated as such by hand
Identifier: A0A0G2JZV0

Text-mined or predicted regulation:
- Transcription factors without a cited paper, each regulates transcription of Nlrp4f: Egr1 [PAZAR, DoRothEA confidence D]